One subsystem of 1823756.4 (emmamglass/ProbioticsAndWomensHealth), a genome-scale metabolic model of Peptidiphaga gingivicola: 20 reactions and 4 genes.
The model file names no subsystems; reactions are grouped by the subsystem or pathway that their identifiers have in BiGG, VMH, KEGG or MetaCyc, so a group may be only a fragment of its pathway.
The model names genes by KEGG entries, such as ccup:BKK81_23820. These are probably homologs, not this organism's own genes.

1. glutathione-S-transferase, EC 2.5.1.18
   2,3-Epoxyaflatoxin B1 + GSH <=> Aflatoxin B1exo-8,9-epoxide-GSH  (cytosol)
   Genes: ccup:BKK81_23820

2. 1,1-Dichloroethylene-Epoxide:Glutathione S-(Chloroepoxyethyl)Transferase [2-(S-Glutathionyl)Acetyl-Chloride-Forming], EC 2.5.1.18
   2,2-Dichlorooxirane + GSH <=> 2-(S-Glutathionyl)acetyl chloride + H+ + Cl-  (cytosol)
   Genes: ccup:BKK81_23820

3. Trichloroethene:Glutathione S-(1,2-Dichlorovinyl)Transferase, EC 2.5.1.18
   TCE + GSH <=> DCVG + H+ + Cl-  (cytosol)
   Genes: ccup:BKK81_23820

4. 2-(S-Glutathionyl)Acetyl-Chloride:Glutathione 2-(S-Glutathionyl)Acetyltransferase, EC 2.5.1.18
   GSH + 2-(S-Glutathionyl)acetyl chloride <=> 2-(S-Glutathionyl)acetyl glutathione + H+ + Cl-  (cytosol)
   Genes: ccup:BKK81_23820

5. Chloroacetyl-Chloride:Glutathione S-Chloroacetyltransferase, EC 2.5.1.18
   Chloroacetyl chloride + GSH <=> S-(2-Chloroacetyl)glutathione + H+ + Cl-  (cytosol)
   Genes: ccup:BKK81_23820

6. 1-Nitro-5-Hydroxy-6-Glutathionyl-5,6-Dihydronaphthalene Glutathione-Lyase (Epoxide-Forming), EC 2.5.1.18
   1-Nitronaphthalene-5,6-oxide + GSH <=> 1-Nitro-5-hydroxy-6-glutathionyl-5,6-dihydronaphthalene  (cytosol)
   Genes: ccup:BKK81_23820

7. 1-Nitro-7-Hydroxy-8-Glutathionyl-7,8-Dihydronaphthalene Glutathione-Lyase (Epoxide-Forming), EC 2.5.1.18
   1-Nitronaphthalene-7,8-oxide + GSH <=> 1-Nitro-7-hydroxy-8-glutathionyl-7,8-dihydronaphthalene  (cytosol)
   Genes: ccup:BKK81_23820

8. 2,3-Dihydro-2-S-Glutathionyl-3-Hydroxy Bromobenzene Glutathione-Lyase (Epoxide-Forming), EC 2.5.1.18
   Bromobenzene-2,3-oxide + GSH <=> 2,3-Dihydro-2-S-glutathionyl-3-hydroxy bromobenzene  (cytosol)
   Genes: ccup:BKK81_23820

9. 7,8-dihydro-7-hydroxy-8-S-glutathionyl-benzo[a]pyrene hydrolase, EC 2.5.1.18
   Benzo[a]pyrene-cis-7,8-dihydrodiol + GSH <=> 7,8-Dihydro-7-hydroxy-8-S-glutathionyl-benzo[a]pyrene + H2O  (cytosol)
   Genes: ccup:BKK81_23820

10. (1S)-Hydroxy-(2S)-Glutathionyl-1,2-Dihydronaphthalene Glutathione-Lyase (Epoxide-Forming), EC 2.5.1.18
   (1S,2R)-Naphthalene epoxide + GSH <=> (1S)-Hydroxy-(2S)-glutathionyl-1,2-dihydronaphthalene  (cytosol)
   Genes: ccup:BKK81_23820

11. S-(2,2-Dichloro-1-Hydroxy)Ethyl-Glutathione 2,2-Dichloroacetaldehyde-Lyase (Glutathione-Forming), EC 2.5.1.18
   2,2-Dichloroacetaldehyde + GSH <=> S-(2,2-Dichloro-1-hydroxy)ethyl glutathione  (cytosol)
   Genes: ccup:BKK81_23820

12. 4,5-Dihydro-4-Hydroxy-5-S-Glutathionyl-Benzo[A]Pyrene Glutathione-Lyase (Epoxide-Forming), EC 2.5.1.18
   Benzo[a]pyrene-4,5-oxide + GSH <=> 4,5-Dihydro-4-hydroxy-5-S-glutathionyl-benzo[a]pyrene  (cytosol)
   Genes: ccup:BKK81_23820

13. 2-Bromoacetaldehyde:Glutathione S-(Formylmethyl)Transferase, EC 2.5.1.18
   2-Bromoacetaldehyde + GSH <=> HBr + S-(Formylmethyl)glutathione + H+  (cytosol)
   Genes: ccup:BKK81_23820

14. 1,2-Dibromoethane:Glutathione Ethylenetransferase, EC 2.5.1.18
   1,2-Dibromoethane + GSH <=> Glutathione episulfonium ion + H+ + 2 HBr  (cytosol)
   Genes: ccup:BKK81_23820

15. (1R)-Glutathionyl-(2R)-Hydroxy-1,2-Dihydronaphthalene Glutathione-Lyase (Epoxide-Forming), EC 2.5.1.18
   GSH + (1S,2R)-Naphthalene epoxide <=> (1R)-Glutathionyl-(2R)-hydroxy-1,2-dihydronaphthalene  (cytosol)
   Genes: ccup:BKK81_23820

16. 3,4-Dihydro-3-Hydroxy-4-S-Glutathionyl Bromobenzene Glutathione-Lyase (Epoxide-Forming), EC 2.5.1.18
   Bromobenzene-3,4-oxide + GSH <=> 3,4-Dihydro-3-hydroxy-4-S-glutathionyl bromobenzene  (cytosol)
   Genes: ccup:BKK81_23820

17. 1-Nitro-5-Glutathionyl-6-Hydroxy-5,6-Dihydronaphthalene Glutathione-Lyase (Epoxide-Forming), EC 2.5.1.18
   GSH + 1-Nitronaphthalene-5,6-oxide <=> 1-Nitro-5-glutathionyl-6-hydroxy-5,6-dihydronaphthalene  (cytosol)
   Genes: ccup:BKK81_23820

18. (1R)-Hydroxy-(2R)-Glutathionyl-1,2-Dihydronaphthalene Glutathione-Lyase (Epoxide-Forming), EC 2.5.1.18
   (1R,2S)-Naphthalene epoxide + GSH <=> (1R)-Hydroxy-(2R)-glutathionyl-1,2-dihydronaphthalene  (cytosol)
   Genes: ccup:BKK81_23820

19. 1-Nitro-7-Glutathionyl-8-Hydroxy-7,8-Dihydronaphthalene Glutathione-Lyase (Epoxide-Forming), EC 2.5.1.18
   GSH + 1-Nitronaphthalene-7,8-oxide <=> 1-Nitro-7-glutathionyl-8-hydroxy-7,8-dihydronaphthalene  (cytosol)
   Genes: ccup:BKK81_23820

20. Trichloroethanol:NAD+ oxidoreductase, EC 1.1.1.1
   Chloral hydrate + NADH + H+ <=> Trichloroethanol + H2O + NAD  (cytosol)
   Genes: ret:RHE_CH00460 or bll:BLJ_0603 or bde:BDP_1109

Subsystem: Metabolism of xenobiotics by cytochrome P450